# Notch signaling pathway - Vespa crabro (European hornet)
KEGG pathway vcrb04330
Organism: Vespa crabro (European hornet) (Eukaryotes > Animals > Insects > Hymenoptera)
The steps and any description are KEGG's general ones. This genome's genes are matched to them by orthology.
Class: Environmental Information Processing > Signal transduction

## Interactions and regulation (reference wiring, genes placed by orthology)
  fng activates and inhibits N.
  N activates dx.
  N is linked to Su(H) via Notch intracellular domain.
  Su(H) binds Bx42.
  Su(H) induces expression of Hey.
  Delta activates N.
  Ser activates and inhibits N.
  Tace activates N.
  numb inhibits N.
  The complex of 124422348 [APH1]/124422350 [APH1] + Psn + pen-2 + Nct activates N.
  The complex of KAT2A/124432514 [EP300] + mam activates Su(H).
  dsh inhibits N.
  124429839 [SPEN] inhibits Su(H).
  The complex of HDAC1 + CtBP inhibits Su(H).
  The complex of HDAC1 + gro/124421586 [GRO]/124432968 [GRO] inhibits Su(H).
  The complex of HDAC1 + 124426625 [CIR] inhibits Su(H).

## Genes
  Delta (124422575): neurogenic locus protein delta-like [K06051]
  Ser (124431605): protein jagged-1 isoform X1 [K06052]
  fng (124425748): fringe glycosyltransferase [K05948; EC 2.4.1.222]
  N (124421760): neurogenic locus Notch protein isoform X1 [K02599]
  Su(H) (124428217): suppressor of hairless protein [K06053]
  Hey (124428740): hairy/enhancer-of-split related with YRPW motif protein-like [K09091]
  dsh (124430396): segment polarity protein dishevelled homolog DVL-3 isoform X1 [K02353]
  numb (124432322): protein numb isoform X1 [K06057]
  dx (124431106): protein deltex [K06058; EC 2.3.2.27]
  Tace (124422154): ADAM 17-like protease [K06059; EC 3.4.24.86]
  Psn (124431183): presenilin homolog isoform X1 [K04505; EC 3.4.23.-]
  pen-2 (124424052): gamma-secretase subunit pen-2 [K06170]
  Nct (124422457): nicastrin [K06171]
  124422348: gamma-secretase subunit Aph-1-like [K06172]
  124422350: gamma-secretase subunit Aph-1-like [K06172]
  mam (124425328): neurogenic protein mastermind-like isoform X1 [K06061]
  124432514: histone acetyltransferase p300 isoform X1 [K04498; EC 2.3.1.48]
  KAT2A (124429521): histone acetyltransferase KAT2A [K06062; EC 2.3.1.48]
  Bx42 (124421608): puff-specific protein Bx42 [K06063]
  CtBP (124431555): C-terminal-binding protein isoform X1 [K04496; EC 1.1.1.428]
  124421586: protein groucho-like isoform X1 [K04497]
  gro (124427732): protein groucho-like isoform X1 [K04497]
  124432968: protein groucho-like [K04497]
  124426625: corepressor interacting with RBPJ 1 [K06066]
  124429839: protein split ends-like isoform X1 [K25100]
  HDAC1 (124430160): histone deacetylase HDAC1 [K06067; EC 3.5.1.98]
